One subsystem of EMBL GEMs Bacillus aidingensis DSM 18341, a genome-scale metabolic model of Bacillus aidingensis DSM 18341: 12 reactions and 7 genes.
The model file names no subsystems; reactions are grouped by the subsystem or pathway that their identifiers have in BiGG, VMH, KEGG or MetaCyc, so a group may be only a fragment of its pathway.

1. 3  nucleotidase  3  AMP, EC 3.1.3.6
   H2O + 3'-AMP → Adenosine + Phosphate  (cytosol)
   Genes: WP_035711221.1

2. 3  nucleotidase  3  UMP, EC 3.1.3.6
   H2O + 3'-UMP → Phosphate + Uridine  (cytosol)
   Genes: WP_035711221.1

3. 3  nucleotidase  3  cMP, EC 3.1.3.6
   H2O + 3'-cmp → Cytidine + Phosphate  (cytosol)
   Genes: WP_035711221.1

4. 3  nucleotidase  guanosine 3  phosphate, EC 3.1.3.6
   H2O + 3'-GMP → Guanosine + Phosphate  (cytosol)
   Genes: WP_035711221.1

5. NAD kinase  GTP, EC 2.7.1.23
   GTP + Nicotinamide adenine dinucleotide → GDP + H+ + Nicotinamide adenine dinucleotide phosphate  (cytosol)
   Genes: WP_084413960.1

6. NAD kinase  dATP, EC 2.7.1.23
   DATP + Nicotinamide adenine dinucleotide → DADP + H+ + Nicotinamide adenine dinucleotide phosphate  (cytosol)
   Genes: WP_084413960.1

7. NAD kinase  dGTP, EC 2.7.1.23
   DGTP + Nicotinamide adenine dinucleotide → DGDP + H+ + Nicotinamide adenine dinucleotide phosphate  (cytosol)
   Genes: WP_084413960.1

8. NAD kinase  dCTP, EC 2.7.1.23
   DCTP + Nicotinamide adenine dinucleotide → DCDP + H+ + Nicotinamide adenine dinucleotide phosphate  (cytosol)
   Genes: WP_084413960.1

9. NAD kinase  dTTP, EC 2.7.1.23
   DTTP + Nicotinamide adenine dinucleotide → DTDP + H+ + Nicotinamide adenine dinucleotide phosphate  (cytosol)
   Genes: WP_084413960.1

10. Phosphoribosylformylglycinamidine synthase, EC 6.3.5.3
   ATP + N2-Formyl-N1-(5-phospho-D-ribosyl)glycinamide + L-Glutamine + H2O → ADP + 2-(Formamido)-N1-(5-phospho-D-ribosyl)acetamidine + L-Glutamate + 2 H+ + Phosphate  (cytosol)
   Genes: WP_026701512.1 and WP_026701513.1 and WP_026701514.1

11. Phosphoribosylaminoimidazole synthetase, EC 6.3.3.1
   ATP + 2-(Formamido)-N1-(5-phospho-D-ribosyl)acetamidine → ADP + 5-amino-1-(5-phospho-D-ribosyl)imidazole + H+ + Phosphate  (cytosol)
   Genes: WP_026701516.1

12. Uricase, EC 1.7.3.3
   2 H2O + O2 + Urate → Allantoin + CO2 + Hydrogen peroxide  (cytosol)
   Genes: WP_026702560.1

Genes: WP_035711221.1, WP_084413960.1, WP_026701516.1, WP_026701512.1, WP_026701513.1, WP_026701514.1, WP_026702560.1

Subsystem: Nucleotides and nucleic acids